LPS core biosynthesis in Luteimonas salinisoli

Class: Bacterial outer membrane biogenesis. Proteins placed by automatic annotation (unreviewed entries).

Member: lipid IVA 3-deoxy-D-manno-octulosonic acid transferase (EC 2.4.99.12). Genes: waaA (H0E84_11250, A0A853JEM8)
  lipid IVA (E. coli) + CMP-3-deoxy-beta-D-manno-octulosonate = alpha-Kdo-(2->6)-lipid IVA (E. coli) + CMP + H(+) [RHEA:28066]
Member: 3-deoxy-D-manno-octulosonic acid kinase (EC 2.7.1.166). Genes: kdkA (H0E84_14120, A0A853JDW6)
  an alpha-Kdo-(2->6)-lipid IVA + ATP = a 4-O-phospho-alpha-Kdo-(2->6)-lipid IVA + ADP + H(+) [RHEA:74271]
